Protein modification > phosphorylation > protein aspartate phosphatase superfamily > FCP phosphatase families > subcluster I phosphatase
Digitaria exilis, MapMan bin assignment (PLAZA 5.0)

Identifier: 18.4.26.1.7
Parent bin: Protein modification > phosphorylation > protein aspartate phosphatase superfamily > FCP phosphatase families

Genes assigned to this bin (6):
Dexi2A01G0000830, Dexi2B01G0000790, Dexi5A01G0014400, Dexi5B01G0014570, Dexi9A01G0008410, Dexi9B01G0007980
